One subsystem of EMBL GEMs Algoriphagus ornithinivorans DSM 15282, a genome-scale metabolic model of Algoriphagus ornithinivorans DSM 15282: 4 reactions and 2 genes.
The model file names no subsystems; reactions are grouped by the subsystem or pathway that their identifiers have in BiGG, VMH, KEGG or MetaCyc, so a group may be only a fragment of its pathway.

reaction | equation | compartment | EC | gene rule | PMID
Alpha-glucuronidase, de-branching xylan | H2O + Xylan (4 backbone units, 1 glcur side chain) <=> D-Glucuronate + Xylotetraose | cytosol | - | BM073_RS11440 [WP_091654234_1] | -
Exo-xylosidase | 3 H2O + Xylotetraose <=> 4 D-Xylose | cytosol | - | - | -
Xylanase (endo-acting) (extracellular) | H2O + Xylan (12 backbone units, 3 glcur side chain) => Xylan (4 backbone units, 1 glcur side chain) + Xylan (8 backbone units, 2 glcur side chain) | extracellular space | - | BM073_RS13160 [WP_091654791_1] | -
Xylanase (endo-acting) (extracellular) | H2O + Xylan (8 backbone units, 2 glcur side chain) => 2 Xylan (4 backbone units, 1 glcur side chain) | extracellular space | - | BM073_RS13160 [WP_091654791_1] | -

Genes: BM073_RS11440, BM073_RS13160

Subsystem: Xylan Metabolism